Chromatin organisation > post-translational histone modification > histone lysine methylation
Citrus clementina, MapMan bin assignment (PLAZA 5.0)

Identifier: 12.3.3
Parent bin: Chromatin organisation > post-translational histone modification
Child terms with annotated genes: Chromatin organisation > post-translational histone modification > histone lysine methylation > COMPASS histone trimethylation complex (5); Chromatin organisation > post-translational histone modification > histone lysine methylation > class-I histone methyltransferase activities (18); Chromatin organisation > post-translational histone modification > histone lysine methylation > class-II histone methyltransferase (ASH) (6); Chromatin organisation > post-translational histone modification > histone lysine methylation > class-III histone methyltransferase (Trithorax) (7); Chromatin organisation > post-translational histone modification > histone lysine methylation > class-IV histone methyltransferase (ATXR) (2); Chromatin organisation > post-translational histone modification > histone lysine methylation > class-V histone methyltransferase (Suvar) (5); Chromatin organisation > post-translational histone modification > histone lysine methylation > AOD group histone demethylase activities (4); Chromatin organisation > post-translational histone modification > histone lysine methylation > JmjC group histone demethylase activities (18); Chromatin organisation > post-translational histone modification > histone lysine methylation > histone methylation reader activities (4)

Chromatin organisation > post-translational histone modification > histone lysine methylation > COMPASS histone trimethylation complex (5):
- LOC18037616 (COMPASS-like H3K4 histone methylase component WDR5A)
- LOC18040708 (protein ANTHESIS POMOTING FACTOR 1)
- LOC18046877 (COMPASS-like H3K4 histone methylase component WDR5B)
- LOC18051811 (protein RBL)
- LOC18053069 (protein TRAUCO)

Chromatin organisation > post-translational histone modification > histone lysine methylation > class-I histone methyltransferase activities (18):
- LOC18047092 (polycomb group protein EMBRYONIC FLOWER 2)
- Ciclev10006320m.g
- LOC18037508 (telomere repeat-binding factor 2)
- LOC18055632 (VIN3-like protein 2)
- LOC18054563 (polycomb group protein FERTILIZATION-INDEPENDENT ENDOSPERM)
- LOC18050229 (uncharacterized LOC18050229)
- LOC18040782 (VIN3-like protein 2)
- LOC18032374 (protein BLISTER)
- LOC18037863 (uncharacterized protein At1g51745)
- LOC18050273 (uncharacterized protein At1g51745)
- LOC18047501 (histone-lysine N-methyltransferase EZA1)
- LOC18035674 (telomere repeat-binding factor 1)
- LOC18051090 (uncharacterized PKHD-type hydroxylase At1g22950)
- LOC18049071 (WD-40 repeat-containing protein MSI1)
- LOC18055774 (VIN3-like protein 1)
- Ciclev10024349m.g
- LOC18053689 (uncharacterized PKHD-type hydroxylase At1g22950)
- LOC18036917 (histone-lysine N-methyltransferase CLF)

Chromatin organisation > post-translational histone modification > histone lysine methylation > class-II histone methyltransferase (ASH) (6):
- LOC18040853 (histone-lysine N-methyltransferase ASHH2)
- LOC18035519 (histone-lysine N-methyltransferase ASHR2)
- LOC18050200 (histone-lysine N-methyltransferase ASHH3)
- LOC18053727 (histone-lysine N-methyltransferase ASHR3)
- LOC18042797 (histone-lysine N-methyltransferase ASHH1)
- LOC18040166 (histone-lysine N-methyltransferase ASHR1)

Chromatin organisation > post-translational histone modification > histone lysine methylation > class-III histone methyltransferase (Trithorax) (7):
Ciclev10013489m.g, LOC18040954, LOC18043970, LOC18047016, LOC18047204, LOC18053100, LOC18053167

Chromatin organisation > post-translational histone modification > histone lysine methylation > class-IV histone methyltransferase (ATXR) (2):
- LOC18036301 (probable Histone-lysine N-methyltransferase ATXR5)
- LOC18049608 (histone-lysine N-methyltransferase ATXR6)

Chromatin organisation > post-translational histone modification > histone lysine methylation > class-V histone methyltransferase (Suvar) (5):
LOC18037319, LOC18043330, LOC18034683, LOC18050184, LOC18046334

Chromatin organisation > post-translational histone modification > histone lysine methylation > AOD group histone demethylase activities (4):
LOC18042447, LOC18041674, LOC18054184, LOC18045641

Chromatin organisation > post-translational histone modification > histone lysine methylation > JmjC group histone demethylase activities (18):
- LOC18048254 (jmjC domain-containing protein 4)
- LOC18048471 (lysine-specific demethylase REF6)
- LOC18047576 (uncharacterized LOC18047576)
- LOC18043575 (probable lysine-specific demethylase ELF6)
- LOC18041288 (lysine-specific demethylase JMJ25)
- LOC18033719 (lysine-specific demethylase JMJ25)
- LOC18049021 (lysine-specific demethylase JMJ706)
- LOC18050692 (lysine-specific demethylase JMJ25)
- LOC18047407 (lysine-specific demethylase 5A)
- LOC18049935 (putative lysine-specific demethylase JMJ16)
- LOC18043821 (lysine-specific demethylase JMJ25)
- LOC18052070 (lysine-specific demethylase JMJ30)
- LOC18052424 (lysine-specific demethylase JMJ25)
- LOC18048422 (putative lysine-specific demethylase JMJ16)
- LOC18040672 (lysine-specific demethylase JMJ706)
- LOC18042437 (F-box protein At1g78280)
- LOC18038957 (F-box protein At5g06550)
- LOC18052102 (probable lysine-specific demethylase JMJ14)

Chromatin organisation > post-translational histone modification > histone lysine methylation > histone methylation reader activities (4):
LOC18044099, LOC18038097, LOC18042464, LOC18053025
